L-phenylalanine degradation in Psychrobacter piechaudii

Class: Amino-acid degradation. Proteins placed by automatic annotation (unreviewed entries).

Sub-pathway: acetoacetate and fumarate from L-phenylalanine
Step 1 of 6: phenylalanine 4-monooxygenase (EC 1.14.16.1). Genes: phhA (A1232T_00771, A0A1R4GMG4)
  (6R)-L-erythro-5,6,7,8-tetrahydrobiopterin + L-phenylalanine + O2 = (4aS,6R)-4a-hydroxy-L-erythro-5,6,7,8-tetrahydrobiopterin + L-tyrosine [RHEA:20273]
